D-alanine biosynthesis in Bacteroides muris (ex Afrizal et al. 2022)

Class: Amino-acid biosynthesis. Proteins placed by automatic annotation (unreviewed entries).

Sub-pathway: D-alanine from L-alanine
Step 1 of 1: alanine racemase (EC 5.1.1.1). Genes: E5355_07790 (A0A4S2B1E4)
  L-alanine = D-alanine [RHEA:20249]
